A KEGG organism pathway
Organism: Thermoanaerobacterium sp. RBIITD (Prokaryotes > Bacteria > Clostridia > Thermoanaerobacterium)
Genes are placed on KEGG's reference pathway by orthology. The organism may not use every step.
Only part of this genome's gene assignments is listed here.

## Reactions
UDP-D-glucose + 1,2-Diacyl-sn-glycerol => beta-Glc-DAG. UDP-D-glucose + 1,2-Diacyl-sn-glycerol <=> UDP + beta-Glc-DAG (R12898, EC 2.4.1.315). Catalysed by processive 1,2-diacylglycerol beta-glucosyltransferase: SAMN05660242_1611.
UDP-D-glucose + beta-Glc-DAG => Glc2-DAG. UDP-D-glucose + beta-Glc-DAG <=> UDP + Glc2-DAG (R12899, EC 2.4.1.315). Catalysed by processive 1,2-diacylglycerol beta-glucosyltransferase: SAMN05660242_1611.

This pathway is Teichoic acid biosynthesis - Thermoanaerobacterium sp. RBIITD.
KEGG pathway thed00552
Class: Metabolism > Glycan biosynthesis and metabolism
